NADH dehydrogenase in Desulfovibrio desulfuricans IC1

Genome GCF_017815575.1 (Thermodesulfobacteriota); 11 of 15 orthologous groups present.

- NuoB, NADH:ubiquinone oxidoreductase 20 kD subunit (chain B) or related Fe-S oxidoreductase (COG0377; EC 7.1.1.2): J8J02_RS10400 (WP_245170765.1, 180 aa)
  a ubiquinone + NADH + 5 H(+)(in) = a ubiquinol + NAD(+) + 4 H(+)(out)
- NuoD, NADH:ubiquinone oxidoreductase 49 kD subunit (chain D) (COG0649; EC 7.1.1.2): J8J02_RS08285 (WP_209817451.1, 372 aa), J8J02_RS10390 (WP_209817762.1, 436 aa)
  a ubiquinone + NADH + 5 H(+)(in) = a ubiquinol + NAD(+) + 4 H(+)(out)
- NuoK, NADH:ubiquinone oxidoreductase subunit 11 or 4L (chain K) (COG0713; EC 7.1.1.2): J8J02_RS08265 (WP_022658764.1, 108 aa), J8J02_RS10370 (WP_022658373.1, 100 aa)
  a ubiquinone + NADH + 5 H(+)(in) = a ubiquinol + NAD(+) + 4 H(+)(out)
- NuoA, NADH:ubiquinone oxidoreductase subunit 3 (chain A) (COG0838; EC 7.1.1.2): J8J02_RS08300 (WP_209817455.1, 136 aa), J8J02_RS10405 (WP_209817766.1, 124 aa)
  a ubiquinone + NADH + 5 H(+)(in) = a ubiquinol + NAD(+) + 4 H(+)(out)
- NuoJ, NADH:ubiquinone oxidoreductase subunit 6 (chain J) (COG0839; EC 7.1.1.2): J8J02_RS08270 (WP_022658763.1, 174 aa), J8J02_RS10375 (WP_022658372.1, 195 aa)
  a ubiquinone + NADH + 5 H(+)(in) = a ubiquinol + NAD(+) + 4 H(+)(out)
- NuoC, NADH:ubiquinone oxidoreductase 27 kD subunit (chain C) (COG0852; EC 7.1.1.2): J8J02_RS01995 (WP_022657683.1, 179 aa), J8J02_RS08290 (WP_209817453.1, 192 aa), J8J02_RS10395 (WP_209817764.1, 186 aa)
  a ubiquinone + NADH + 5 H(+)(in) = a ubiquinol + NAD(+) + 4 H(+)(out)
- NuoH, NADH:ubiquinone oxidoreductase subunit 1 (chain H) (COG1005; EC 7.1.1.2): J8J02_RS08280 (WP_209817449.1, 330 aa), J8J02_RS10385 (WP_209817761.1, 322 aa)
  a ubiquinone + NADH + 5 H(+)(in) = a ubiquinol + NAD(+) + 4 H(+)(out)
- NuoN, NADH:ubiquinone oxidoreductase subunit 2 (chain N) (COG1007; EC 7.1.1.2): J8J02_RS08240 (WP_209817444.1, 474 aa), J8J02_RS10355 (WP_209817753.1, 502 aa)
  a ubiquinone + NADH + 5 H(+)(in) = a ubiquinol + NAD(+) + 4 H(+)(out)
- NuoM, NADH:ubiquinone oxidoreductase subunit 4 (chain M) (COG1008; EC 7.1.1.2): J8J02_RS08245 (WP_245170739.1, 507 aa), J8J02_RS10360 (WP_209817755.1, 497 aa)
  a ubiquinone + NADH + 5 H(+)(in) = a ubiquinol + NAD(+) + 4 H(+)(out)
- NuoL, Membrane H+-translocase/NADH:ubiquinone oxidoreductase subunit 5 (chain L)/Multisubunit Na+/H+ antiporter, MnhA subunit (COG1009; EC 7.1.1.2): J8J02_RS02015 (WP_209818611.1, 1237 aa), J8J02_RS04670 (WP_022658250.1, 651 aa), J8J02_RS08260 (WP_209817447.1, 497 aa), J8J02_RS10365 (WP_209817757.1, 642 aa)
  a ubiquinone + NADH + 5 H(+)(in) = a ubiquinol + NAD(+) + 4 H(+)(out)
- NuoI, Formate hydrogenlyase subunit 6/NADH:ubiquinone oxidoreductase 23 kD subunit (chain I) (COG1143; EC 7.1.1.2): J8J02_RS02000 (WP_022657684.1, 192 aa), J8J02_RS04695 (WP_209818942.1, 127 aa), J8J02_RS07655 (WP_022660124.1, 543 aa), J8J02_RS08275 (WP_022658762.1, 146 aa), J8J02_RS10380 (WP_209817759.1, 229 aa), J8J02_RS11640 (WP_022659590.1, 251 aa), J8J02_RS13145 (WP_209818185.1, 174 aa)
  a ubiquinone + NADH + 5 H(+)(in) = a ubiquinol + NAD(+) + 4 H(+)(out)
Not found in this genome: NuoG (COG1034), NuoF (COG1894), NuoE (COG1905), NDUFA12 (COG3761)
